NAD(+) biosynthesis in Pseudomonas agarici

Class: Cofactor biosynthesis. Proteins placed by automatic annotation (unreviewed entries).

Sub-pathway: iminoaspartate from L-aspartate (oxidase route)
Step 1 of 1: L-aspartate oxidase (EC 1.4.3.16). Genes: AWM79_10815 (A0A0X1T120)
  L-aspartate + O2 = iminosuccinate + H2O2 [RHEA:25876]

Sub-pathway: nicotinate D-ribonucleotide from nicotinate
Step 1 of 1: nicotinate phosphoribosyltransferase (EC 6.3.4.21). Genes: pncB (AWM79_19485, A0A0X1T5N1)
  5-phospho-alpha-D-ribose 1-diphosphate + nicotinate + ATP + H2O = nicotinate beta-D-ribonucleotide + ADP + phosphate + diphosphate [RHEA:36163]

Sub-pathway: quinolinate from L-kynurenine
Step 3 of 3: 3-hydroxyanthranilate 3,4-dioxygenase (EC 1.13.11.6). Genes: nbaC (AWM79_23590, A0A0X1T9D7)
  3-hydroxyanthranilate + O2 = (2Z,4Z)-2-amino-3-carboxymuconate 6-semialdehyde [RHEA:17953]

Sub-pathway: quinolinate from iminoaspartate
Step 1 of 1: quinolinate synthase (EC 2.5.1.72). Genes: nadA (AWM79_12480, A0A0X1T2I9)
  iminosuccinate + dihydroxyacetone phosphate = quinolinate + phosphate + 2 H2O + H(+) [RHEA:25888]

Sub-pathway: nicotinate D-ribonucleotide from quinolinate
Step 1 of 1: nicotinate-nucleotide diphosphorylase (carboxylating) (EC 2.4.2.19). Genes: AWM79_16295 (A0A0X1T3W6)
  nicotinate beta-D-ribonucleotide + CO2 + diphosphate = quinolinate + 5-phospho-alpha-D-ribose 1-diphosphate + 2 H(+) [RHEA:12733]

Sub-pathway: deamido-NAD(+) from nicotinate D-ribonucleotide
Step 1 of 1: nicotinate-nucleotide adenylyltransferase (EC 2.7.7.18). Genes: nadD (AWM79_07300, A0A0X1SZ79)
  nicotinate beta-D-ribonucleotide + ATP + H(+) = deamido-NAD(+) + diphosphate [RHEA:22860]

Sub-pathway: NAD(+) from deamido-NAD(+) (ammonia route)
Step 1 of 1: NAD(+) synthase (EC 6.3.1.5). Genes: nadE (AWM79_19490, A0A0X1T5L9)
  deamido-NAD(+) + NH4(+) + ATP = AMP + diphosphate + NAD(+) + H(+) [RHEA:21188]
